# Solute transport > carrier-mediated transport > MFS superfamily > SP family > inositol transporter (INT)

Organism: Glycine max
Source: MapMan bin assignment (MapMan store resource 533)

Genes assigned to this bin (14):
- glyma.15g115900
- LOC100777393 (inositol transporter 1)
- LOC100783605 (probable inositol transporter 2)
- LOC100785028 (probable inositol transporter 2)
- LOC100785111 (probable inositol transporter 2)
- LOC100796800 (putative inositol transporter)
- LOC100801621 (probable inositol transporter 2)
- LOC100802679 (inositol transporter 1)
- LOC100803185 (probable inositol transporter 2)
- LOC100810232 (inositol transporter 1)
- LOC100810755 (inositol transporter 1)
- LOC100814449 (inositol transporter 4)
- LOC100815588 (inositol transporter 1)
- LOC100818416 (probable inositol transporter 2)

Identifier: 24.2.2.1.3
Parent bin: Solute transport > carrier-mediated transport > MFS superfamily > SP family
